Organism: Ceratophyllum demersum
Source: MapMan bin assignment (PLAZA 5.0)

Component (2):
CDE06G0546, CDE07G0971

Component (1):
CDE02G3404

MapMan bin: Protein biosynthesis > ribosome biogenesis > large ribosomal subunit (LSU) > LSU processome > pre-60S ribosomal subunit nuclear assembly > PES-BOP1-WDR12 (PeBoW) complex
Identifier: 17.1.2.2.1.10
Parent bin: Protein biosynthesis > ribosome biogenesis > large ribosomal subunit (LSU) > LSU processome > pre-60S ribosomal subunit nuclear assembly
Child terms with annotated genes: Protein biosynthesis > ribosome biogenesis > large ribosomal subunit (LSU) > LSU processome > pre-60S ribosomal subunit nuclear assembly > PES-BOP1-WDR12 (PeBoW) complex > component PES (2); Protein biosynthesis > ribosome biogenesis > large ribosomal subunit (LSU) > LSU processome > pre-60S ribosomal subunit nuclear assembly > PES-BOP1-WDR12 (PeBoW) complex > component WDR12 (1)
